Pectin degradation in Chryseobacterium takakiae

Class: Glycan metabolism. Proteins placed by automatic annotation (unreviewed entries).

Sub-pathway: 2-dehydro-3-deoxy-D-gluconate from pectin
Step 1 of 5: pectinesterase (EC 3.1.1.11). Genes: SAMN05444408_12038 (A0A1M5BLY8), SAMN05444408_12045 (A0A1M5BN49)
  [(1->4)-alpha-D-galacturonosyl methyl ester](n) + n H2O = [(1->4)-alpha-D-galacturonosyl](n) + n methanol + n H(+) [RHEA:22380]
Step 4 of 5: 5-dehydro-4-deoxy-D-glucuronate isomerase (EC 5.3.1.17). Genes: kduI (SAMN05444408_12035, A0A1M5BM12)
  5-dehydro-4-deoxy-D-glucuronate = 3-deoxy-D-glycero-2,5-hexodiulosonate [RHEA:23896]
